# DNA replication - Variovorax xiamenensis
KEGG pathway vaw03030
Organism: Variovorax xiamenensis (Prokaryotes > Bacteria > Betaproteobacteria > Variovorax)
Projected from a reference pathway through KEGG orthologs, so not all of it need apply to this organism.
Only part of this genome's gene assignments is listed here.
Class: Genetic Information Processing > Replication and repair

A complex network of interacting proteins and enzymes is required for DNA replication. Generally, DNA replication follows a multistep enzymatic pathway. At the DNA replication fork, a DNA helicase (DnaB or MCM complex) precedes the DNA synthetic machinery and unwinds the duplex parental DNA in cooperation with the SSB or RPA. On the leading strand, replication occurs continuously in a 5 to 3 direction, whereas on the lagging strand, DNA replication occurs discontinuously by synthesis and joining of short Okazaki fragments. In prokaryotes, the leading strand replication apparatus consists of a DNA polymerase (pol III core), a sliding clamp (beta), and a clamp loader (gamma delta complex). The DNA primase (DnaG) is needed to form RNA primers. Normally, during replication of the lagging-strand DNA template, an RNA primer is removed either by an RNase H or by the 5 to 3 exonuclease activity of DNA pol I, and the DNA ligase joins the Okazaki fragments. In eukaryotes, three DNA polymerases (alpha, delta, and epsilon) have been identified. DNA primase forms a permanent complex with DNA polymerase alpha. PCNA and RFC function as a clamp and a clamp loader. FEN 1 and RNase H1 remove the RNA from the Okazaki fragments and DNA ligase I joins the DNA.

Genes:
ligA (SFB74_17360): DNA ligase (NAD+) [K01972; EC 6.5.1.2]
dnaB (SFB74_21380): replicative DNA helicase [K02314; EC 5.6.2.3]
dnaG (SFB74_21730): DNA primase [K02316; EC 2.7.7.101]
polA (SFB74_09480): DNA polymerase I [K02335; EC 2.7.7.7]
dnaE (SFB74_18790): DNA polymerase III subunit alpha [K02337; EC 2.7.7.7]
dnaN (SFB74_00010): DNA polymerase III subunit beta [K02338; EC 2.7.7.7]
dnaQ (SFB74_13680): DNA polymerase III subunit epsilon [K02342; EC 2.7.7.7]
dnaX (SFB74_14565): DNA polymerase III subunit gamma/tau [K02343; EC 2.7.7.7]
ssb (SFB74_02635): single-strand DNA-binding protein [K03111]
rnhB (SFB74_17740): ribonuclease HII [K03470; EC 3.1.26.4]
